EMBL GEMs Nitrosospira multiformis ATCC 25196: Reactions with no subsystem
Organism: Nitrosospira multiformis ATCC 25196
9 reactions and 6 genes.

1. CYSS2, EC 2.5.1.47
   O-Acetyl-L-serine + Thiosulfate → Acetate + S-Sulfo-L-cysteine  (cytosol)
   Genes: WP_011381519.1

2. 3 hydroxyacyl CoA dehydratase  3 hydroxydodecanoyl CoA
   (S)-3-Hydroxydodecanoyl-CoA ⇌ H2O + Trans Dodec 2 enoyl CoA  (cytosol)

3. NAD(P)H-flavin oxidoreductase, EC 1.5.1.39
   Reduced FMN + NADP+ → FMN + H+ + NADPH  (cytosol)
   Genes: WP_011380902.1

4. Glutaredoxin reductase, EC 1.8.4.2
   Glutaredoxin (oxidized) + 2 Reduced glutathione → Glutaredoxin (reduced) + Oxidized glutathione  (cytosol)
   Genes: WP_011380467.1 or WP_011381923.1

5. 3 hydroxyacyl CoA dehydrogenase  acetoacetyl CoA
   Acetoacetyl-CoA + H+ + NADH ⇌ NAD+ + S 3 Hydroxybutyryl CoA  (cytosol)
   Genes: WP_011379461.1

6. 3 hydroxyacyl CoA dehydratase  3 hydroxybutanoyl CoA
   S 3 Hydroxybutyryl CoA ⇌ Crotonoyl-CoA + H2O  (cytosol)

7. Biomass reaction
   0.000215957 10-Formyltetrahydrofolate + 0.497466 L-Alanine + 0.000215957 S-Adenosyl-L-methionine + 0.286451 L-Arginine + 0.233442 L-Asparagine + 0.233442 L-Aspartate + 52.4155 ATP + 0.00504062 Calcium + 0.00504062 Chloride + 0.000557809 CoA + 9.68419e-05 Co2+ + 0.129292 CTP + 0.000686609 Cu2+ + 0.0886878 L-Cysteine + 0.0253397 DATP + 0.0261638 DCTP + 0.0261638 DGTP + 0.0253397 DTTP + 0.000215957 FAD + 0.00650293 Fe2+ + 0.00756142 Fe3+ + 0.254849 L-Glutamine + 0.254849 L-Glutamate + 0.59329 Glycine + 0.208303 GTP + 47.0666 H2O + 0.0917461 L-Histidine + 0.281354 L-Isoleucine + 0.189029 Potassium + 0.436303 L-Leucine + 0.332324 L-Lysine + 0.148832 L-Methionine + 0.00840103 Magnesium + 0.000215957 5,10-Methylenetetrahydrofolate + 0.000669178 Mn2+ + 9.68419e-05 Menaquinol 8 + 0.00177318 NAD+ + 0.000432883 NADP+ + 0.179414 L-Phenylalanine + 0.214074 L-Proline + 0.000215957 Pyridoxal 5'-phosphate + 0.000215957 Riboflavin + 0.208977 L-Serine + 0.004201 Sulfate + 0.000215957 5,6,7,8-Tetrahydrofolate + 0.000215957 Thiamine diphosphate + 0.245675 L-Threonine + 0.0550478 L-Tryptophan + 0.133541 L-Tyrosine + 0.0968419 Undecaprenyl-diphospho-N-acetylmuramoyl-(N-acetylglucosamine)-L-ala-D-glu-meso-2,6-diaminopimeloyl-D-ala-D-ala + 0.139553 UTP + 0.409798 L-Valine + 0.000330231 Zinc → 52.2462 ADP + 52.2462 H+ + 52.242 Phosphate + 0.749462 Diphosphate  (cytosol)

8. Ferredoxin : nadp reductase
   H+ + NADH + 2 NADP+ + Ferredoxin (reduced form 4:2) → NAD+ + 2 NADPH + Ferredoxin (oxidized form 4:2)  (cytosol)
   Genes: WP_011380494.1

9. Pyruvate synthase
   CoA + Pyruvate + Ferredoxin (oxidized form 4:2) ⇌ Acetyl-CoA + CO2 + H+ + Ferredoxin (reduced form 4:2)  (cytosol)